Organism: Campylobacter massiliensis. Proteins placed by automatic annotation (unreviewed entries).

Sub-pathway: AMP from IMP
Step 1 of 2: adenylosuccinate synthase (EC 6.3.4.4). Genes: purA (H7R39_00355, A0A842J9D4)
  IMP + L-aspartate + GTP = N(6)-(1,2-dicarboxyethyl)-AMP + GDP + phosphate + 2 H(+) [RHEA:15753]
Step 2 of 2: adenylosuccinate lyase (EC 4.3.2.2). Genes: H7R39_05345 (A0A842JC89)
  (2S)-2-[5-amino-1-(5-phospho-beta-D-ribosyl)imidazole-4-carboxamido]succinate = 5-amino-1-(5-phospho-beta-D-ribosyl)imidazole-4-carboxamide + fumarate [RHEA:23920]
  N(6)-(1,2-dicarboxyethyl)-AMP = fumarate + AMP [RHEA:16853]

Pathway: AMP biosynthesis via de novo pathway (purine metabolism) in Campylobacter massiliensis.
